Photosynthesis > photophosphorylation > ATP synthase complex > assembly > assembly factor (BFA1)
Tripterygium wilfordii, MapMan bin assignment (PLAZA 5.0)

Identifier: 1.1.9.3.2
Parent bin: Photosynthesis > photophosphorylation > ATP synthase complex > assembly

Genes assigned to this bin (2):
- TWI34G0213
- TWI34G0739
